Organism: Saccharomonospora piscinae. Proteins placed by automatic annotation (unreviewed entries).

Sub-pathway: GMP from XMP (L-Gln route)
Step 1 of 1: GMP synthase (glutamine-hydrolyzing) (EC 6.3.5.2). Genes: guaA (B1813_16730, A0A1V9A1W5)
  XMP + L-glutamine + ATP + H2O = GMP + L-glutamate + AMP + diphosphate + 2 H(+) [RHEA:11680]

Pathway: GMP biosynthesis (purine metabolism) in Saccharomonospora piscinae.
